Organism: Brachypodium distachyon
Source: MapMan bin assignment (PLAZA 5.0)

TWS-precursor polypeptide (1):
- LOC100831102 (uncharacterized LOC100831102)

Polypeptide (4):
- LOC100831833 (uncharacterized LOC100831833)
- Bradi4g37880
- LOC100839927 (protein CASPARIAN STRIP INTEGRITY FACTOR 1)
- Bradi4g19641

Receptor (2):
LOC100823464, LOC100836120

MapMan bin: Phytohormone action > signalling peptides > NCRP (non-cysteine-rich-peptide) category > CIF-peptide activity
Identifier: 11.10.1.4
Parent bin: Phytohormone action > signalling peptides > NCRP (non-cysteine-rich-peptide) category
Child terms with annotated genes: Phytohormone action > signalling peptides > NCRP (non-cysteine-rich-peptide) category > CIF-peptide activity > TWS-precursor polypeptide (TWS1) (1); Phytohormone action > signalling peptides > NCRP (non-cysteine-rich-peptide) category > CIF-peptide activity > CIF-precursor polypeptide (4); Phytohormone action > signalling peptides > NCRP (non-cysteine-rich-peptide) category > CIF-peptide activity > CIF/TWS1-peptide receptor (GSO) (2)
